Threonine and Lysine Metabolism in Actinomadura oligospora ATCC 43269
Subsystem of EMBL GEMs Actinomadura oligospora ATCC 43269, a genome-scale metabolic model of Actinomadura oligospora ATCC 43269. It holds 13 reactions and 21 genes.
The model file names no subsystems; reactions are grouped by the subsystem or pathway that their identifiers have in BiGG, VMH, KEGG or MetaCyc, so a group may be only a fragment of its pathway.

1. Aspartate kinase (ASPK), EC 2.7.2.4
   L-Aspartate + ATP ⇌ 4-Phospho-L-aspartate + ADP  (cytosol)
   Genes: WP_026412315.1

2. Aspartate-semialdehyde dehydrogenase (ASAD), EC 1.2.1.11
   L-Aspartate 4-semialdehyde + NADP+ + Phosphate ⇌ 4-Phospho-L-aspartate + H+ + NADPH  (cytosol)
   Genes: WP_026412840.1

3. L-allo-threonine dehydrogenase (ATHRDHr), EC 1.1.1.381
   L-Allo-threonine + NADP+ ⇌ L-2-Amino-3-oxobutanoate + H+ + NADPH  (cytosol)
   Genes: WP_026414831.1

4. Homoserine dehydrogenase (NADPH) (HSDy), EC 1.1.1.3
   L-Homoserine + NADP+ ⇌ L-Aspartate 4-semialdehyde + H+ + NADPH  (cytosol)
   Genes: WP_026415849.1

5. Dihydrodipicolinate synthase (DHDPS)
   L-Aspartate 4-semialdehyde + Pyruvate → 2,3-Dihydrodipicolinate + H+ + 2 H2O  (cytosol)
   Genes: WP_026416626.1 or WP_034486312.1 or WP_084336978.1

6. Dihydrodipicolinate reductase (NADPH) (DHDPRy), EC 1.3.1.26
   2,3-Dihydrodipicolinate + H+ + NADPH → NADP+ + 2,3,4,5-Tetrahydrodipicolinate  (cytosol)
   Genes: WP_034486020.1 or WP_084336984.1

7. Tetrahydrodipicolinate succinylase (THDPS), EC 2.3.1.117
   H2O + Succinyl-CoA + 2,3,4,5-Tetrahydrodipicolinate → CoA + N-Succinyl-2-L-amino-6-oxoheptanedioate  (cytosol)
   Genes: WP_026413918.1

8. Succinyldiaminopimelate transaminase (SDPTA), EC 2.6.1.17
   2-Oxoglutarate + N-Succinyl-LL-2,6-diaminoheptanedioate ⇌ L-Glutamate + N-Succinyl-2-L-amino-6-oxoheptanedioate  (cytosol)
   Genes: WP_026411562.1 or WP_026413932.1

9. Homoserine kinase (HSK), EC 2.7.1.39
   ATP + L-Homoserine → ADP + H+ + O-Phospho-L-homoserine  (cytosol)
   Genes: WP_026415851.1

10. Threonine synthase (THRS), EC 4.2.3.1
   H2O + O-Phospho-L-homoserine → Phosphate + L-Threonine  (cytosol)
   Genes: WP_026414863.1 or WP_026415850.1

11. Succinyl-diaminopimelate desuccinylase (SDPDS), EC 3.5.1.18
   H2O + N-Succinyl-LL-2,6-diaminoheptanedioate → LL-2,6-Diaminoheptanedioate + Succinate  (cytosol)
   Genes: WP_034486075.1 or WP_084338338.1

12. Diaminopimelate epimerase (DAPE), EC 5.1.1.7
   LL-2,6-Diaminoheptanedioate ⇌ Meso-2,6-Diaminoheptanedioate  (cytosol)
   Genes: WP_026411948.1

13. Diaminopimelate decarboxylase (DAPDC), EC 4.1.1.20
   Meso-2,6-Diaminoheptanedioate + H+ → CO2 + L-Lysine  (cytosol)
   Genes: WP_026414811.1 or WP_026414997.1 or WP_026415848.1

Genes: WP_026412840.1, WP_026412315.1, WP_026414831.1, WP_026414811.1, WP_026414997.1, WP_026415848.1, WP_026411948.1, WP_034486020.1, WP_084336984.1, WP_026416626.1, WP_034486312.1, WP_084336978.1, WP_026415849.1, WP_026415851.1, WP_034486075.1, WP_084338338.1, WP_026411562.1, WP_026413932.1, WP_026413918.1, WP_026414863.1, WP_026415850.1